Path2Models BMID000000140482: Pantothenate and CoA biosynthesis
Organism: Rickettsia slovaca (strain 13-B)
7 reactions and 6 genes.
The model assigns no subsystems; reactions are grouped by the KEGG pathway of their KEGG reaction, so a group may be only a fragment of its pathway. Arrows are two-way because the pipeline did not curate directions.

1. L-Valine:2-oxoglutarate aminotransferase, EC 2.6.1.42, 2.6.1.6
   3-methyl-2-oxobutanoate + L-glutamate <-> L-valine zwitterion + 2-oxoglutarate  (intracellular)
   Genes: RSL_RS03055 or MetaCyc_GJCO_594_MONOMER

2. ATP:dephospho-CoA 3'-phosphotransferase, EC 2.7.1.24
   H(+) + CoA + ADP <-> ATP + 3'-dephospho-CoA(2-)  (intracellular)
   Genes: coaE or MetaCyc_GJCO_1088_MONOMER

3. ATP:pantetheine-4'-phosphate adenylyltransferase, EC 2.7.7.3
   H(+) + ATP + D-pantetheine 4'-phosphate <-> diphosphate(3-) + 3'-dephospho-CoA(2-)  (intracellular)

4. (R)-4'-Phosphopantothenate:L-cysteine ligase, EC 6.3.2.5
   (R)-4'-phosphopantothenate + L-cysteine zwitterion + CTP(3-) <-> H(+) + diphosphate(3-) + CMP + N-[(R)-4-phosphonatopantothenoyl]-L-cysteinate  (intracellular)

5. N-[(R)-4'-Phosphopantothenoyl]-L-cysteine carboxy-lyase, EC 4.1.1.36
   H(+) + N-[(R)-4-phosphonatopantothenoyl]-L-cysteinate <-> CO(2) + D-pantetheine 4'-phosphate  (intracellular)

6. [Acyl-carrier-protein] 4'-pantetheine-phosphohydrolase, EC 3.1.4.14
   H2O + holo-[acyl-carrier protein] <-> apo-[acyl-carrier protein] + D-pantetheine 4'-phosphate  (intracellular)

7. CoA:apo-[acyl-carrier-protein] pantetheinephosphotransferase, EC 2.7.8.-, 2.7.8.7
   CoA + apo-[acyl-carrier protein] <-> adenosine 3',5'-bisphosphate + holo-[acyl-carrier protein]  (intracellular)
   Genes: acpS or MetaCyc_GJCO_868_MONOMER